Organism: Brachypodium distachyon
Source: PlantRegMap
Method: promoter scan with the factor's binding motif, no further support

Genes with the motif in their promoter (577):
Bradi1g00364, Bradi1g00438, Bradi1g01160, Bradi1g01310, Bradi1g01387, Bradi1g01820, Bradi1g02071, Bradi1g02490, Bradi1g02770, Bradi1g03260, Bradi1g03290, Bradi1g03590, Bradi1g04390, Bradi1g04470, Bradi1g04641, Bradi1g05890, Bradi1g06160, Bradi1g06550, Bradi1g06810, Bradi1g06867, Bradi1g06870, Bradi1g08470, Bradi1g08580, Bradi1g11365, Bradi1g11430,
Bradi1g11440, Bradi1g11630, Bradi1g11720, Bradi1g12510, Bradi1g12955, Bradi1g13373, Bradi1g13670, Bradi1g13770, Bradi1g13787, Bradi1g14030, Bradi1g14450, Bradi1g15035, Bradi1g15060, Bradi1g15595, Bradi1g17170, Bradi1g17210, Bradi1g17250, Bradi1g18340, Bradi1g18490, Bradi1g19690, Bradi1g20050, Bradi1g21040, Bradi1g21070, Bradi1g22110, Bradi1g22460,
Bradi1g23226, Bradi1g23233, Bradi1g23305, Bradi1g24690, Bradi1g26190, Bradi1g26240, Bradi1g26317, Bradi1g26382, Bradi1g26736, Bradi1g26744, Bradi1g27402, Bradi1g28840, Bradi1g28974, Bradi1g29025, Bradi1g29321, Bradi1g29590, Bradi1g29690, Bradi1g30220, Bradi1g30222, Bradi1g30390, Bradi1g30610, Bradi1g31320, Bradi1g31357, Bradi1g33155, Bradi1g33223,
Bradi1g33470, Bradi1g33520, Bradi1g33657, Bradi1g33783, Bradi1g33800, Bradi1g34000, Bradi1g34519, Bradi1g34867, Bradi1g35780, Bradi1g35956, Bradi1g36038, Bradi1g36236, Bradi1g36380, Bradi1g36572, Bradi1g36880, Bradi1g37410, Bradi1g38025, Bradi1g40235, Bradi1g41907, Bradi1g42180, Bradi1g42315, Bradi1g42520, Bradi1g42800, Bradi1g43196, Bradi1g43590,
Bradi1g43717, Bradi1g43880, Bradi1g44245, Bradi1g44290, Bradi1g44430, Bradi1g44440, Bradi1g44560, Bradi1g45120, Bradi1g45445, Bradi1g46622, Bradi1g46686, Bradi1g47920, Bradi1g49330, Bradi1g49810, Bradi1g50057, Bradi1g50200, Bradi1g50205, Bradi1g50230, Bradi1g50300, Bradi1g50307, Bradi1g50963, Bradi1g51430, Bradi1g51840, Bradi1g52150, Bradi1g53310,
Bradi1g53450, Bradi1g55510, Bradi1g56680, Bradi1g57173, Bradi1g57322, Bradi1g57422, Bradi1g57677, Bradi1g57730, Bradi1g57846, Bradi1g58530, Bradi1g58711, Bradi1g59030, Bradi1g59380, Bradi1g60280, Bradi1g61100, Bradi1g61210, Bradi1g61460, Bradi1g62585, Bradi1g62660, Bradi1g63446, Bradi1g64295, Bradi1g64770, Bradi1g65040, Bradi1g66163, Bradi1g66302,
Bradi1g68478, Bradi1g68600, Bradi1g68750, Bradi1g69048, Bradi1g69530, Bradi1g70000, Bradi1g71170, Bradi1g71371, Bradi1g72120, Bradi1g72310, Bradi1g72910, Bradi1g72980, Bradi1g73140, Bradi1g73695, Bradi1g74087, Bradi1g74940, Bradi1g74950, Bradi1g75290, Bradi1g76120, Bradi1g77460, Bradi1g77510, Bradi1g77637, Bradi1g78487, Bradi1g78570, Bradi1g78640,
Bradi1g78746, Bradi2g00417, Bradi2g00590, Bradi2g00610, Bradi2g00690, Bradi2g01620, Bradi2g01990, Bradi2g03670, Bradi2g03850, Bradi2g03910, Bradi2g04257, Bradi2g04626, Bradi2g06250, Bradi2g07284, Bradi2g07625, Bradi2g07826, Bradi2g08832, Bradi2g10155, Bradi2g11370, Bradi2g11878, Bradi2g12160, Bradi2g12320, Bradi2g12930, Bradi2g13030, Bradi2g13205,
Bradi2g13986, Bradi2g14730, Bradi2g14740, Bradi2g14860, Bradi2g15730, Bradi2g17795, Bradi2g18500, Bradi2g19221, Bradi2g19530, Bradi2g19850, Bradi2g20480, Bradi2g21182, Bradi2g22030, Bradi2g23341, Bradi2g23793, Bradi2g24327, Bradi2g24690, Bradi2g25355, Bradi2g26720, Bradi2g27080, Bradi2g30841, Bradi2g31510, Bradi2g31565, Bradi2g31720, Bradi2g31735,
Bradi2g31740, Bradi2g32560, Bradi2g33180, Bradi2g33676, Bradi2g34413, Bradi2g34490, Bradi2g34560, Bradi2g34930, Bradi2g35130, Bradi2g37020, Bradi2g37517, Bradi2g38440, Bradi2g38906, Bradi2g39150, Bradi2g39330, Bradi2g39547, Bradi2g40770, Bradi2g40840, Bradi2g41055, Bradi2g41300, Bradi2g41927, Bradi2g42820, Bradi2g42920, Bradi2g42923, Bradi2g43190,
Bradi2g43530, Bradi2g43857, Bradi2g44980, Bradi2g45850, Bradi2g46410, Bradi2g46690, Bradi2g46870, Bradi2g48487, Bradi2g48650, Bradi2g49320, Bradi2g50395, Bradi2g50698, Bradi2g51017, Bradi2g51110, Bradi2g51930, Bradi2g52480, Bradi2g52490, Bradi2g53150, Bradi2g53460, Bradi2g53470, Bradi2g55132, Bradi2g55140, Bradi2g55580, Bradi2g55870, Bradi2g56330,
Bradi2g56682, Bradi2g57087, Bradi2g57170, Bradi2g57562, Bradi2g58590, Bradi2g58691, Bradi2g59310, Bradi2g60548, Bradi2g61288, Bradi2g61292, Bradi2g61296, Bradi2g61970, Bradi2g62010, Bradi2g62237, Bradi2g62600, Bradi3g00250, Bradi3g01667, Bradi3g02200, Bradi3g02247, Bradi3g02391, Bradi3g02640, Bradi3g02885, Bradi3g03420, Bradi3g04391, Bradi3g04517,
Bradi3g04604, Bradi3g05206, Bradi3g05226, Bradi3g05280, Bradi3g05867, Bradi3g06170, Bradi3g06410, Bradi3g06420, Bradi3g06665, Bradi3g07292, Bradi3g07933, Bradi3g08035, Bradi3g09050, Bradi3g09395, Bradi3g09401, Bradi3g11320, Bradi3g11470, Bradi3g11540, Bradi3g12245, Bradi3g13420, Bradi3g13860, Bradi3g13950, Bradi3g14031, Bradi3g14035, Bradi3g14240,
Bradi3g14430, Bradi3g14461, Bradi3g14886, Bradi3g15220, Bradi3g15225, Bradi3g15837, Bradi3g16227, Bradi3g16600, Bradi3g16900, Bradi3g17070, Bradi3g17232, Bradi3g18020, Bradi3g18280, Bradi3g18380, Bradi3g18390, Bradi3g18640, Bradi3g19170, Bradi3g19980, Bradi3g20514, Bradi3g21117, Bradi3g21620, Bradi3g21747, Bradi3g26665, Bradi3g26780, Bradi3g27700,
Bradi3g28280, Bradi3g28308, Bradi3g28720, Bradi3g29122, Bradi3g29516, Bradi3g30033, Bradi3g30600, Bradi3g30610, Bradi3g31450, Bradi3g31490, Bradi3g31850, Bradi3g32187, Bradi3g32737, Bradi3g33277, Bradi3g33537, Bradi3g33616, Bradi3g33661, Bradi3g33840, Bradi3g34120, Bradi3g34615, Bradi3g35540, Bradi3g35732, Bradi3g35860, Bradi3g36007, Bradi3g36775,
Bradi3g37325, Bradi3g38144, Bradi3g38670, Bradi3g38747, Bradi3g39300, Bradi3g40007, Bradi3g40630, Bradi3g41760, Bradi3g41950, Bradi3g42970, Bradi3g43160, Bradi3g43303, Bradi3g43640, Bradi3g44160, Bradi3g44580, Bradi3g44905, Bradi3g44950, Bradi3g45800, Bradi3g46640, Bradi3g46970, Bradi3g47000, Bradi3g48190, Bradi3g48564, Bradi3g48940, Bradi3g49061,
Bradi3g49280, Bradi3g49410, Bradi3g50045, Bradi3g50893, Bradi3g51350, Bradi3g51610, Bradi3g52437, Bradi3g53920, Bradi3g54491, Bradi3g55760, Bradi3g55880, Bradi3g56972, Bradi3g58000, Bradi3g58610, Bradi3g58880, Bradi3g58960, Bradi3g59187, Bradi3g59496, Bradi3g60730, Bradi3g60837, Bradi4g00420, Bradi4g00430, Bradi4g00920, Bradi4g02793, Bradi4g02890,
Bradi4g03640, Bradi4g03983, Bradi4g04050, Bradi4g04340, Bradi4g04344, Bradi4g05260, Bradi4g05897, Bradi4g06141, Bradi4g06230, Bradi4g06373, Bradi4g06533, Bradi4g08187, Bradi4g08230, Bradi4g08480, Bradi4g08597, Bradi4g08607, Bradi4g09253, Bradi4g09622, Bradi4g09875, Bradi4g09936, Bradi4g10165, Bradi4g11420, Bradi4g12901, Bradi4g13570, Bradi4g13575,
Bradi4g13670, Bradi4g14637, Bradi4g14697, Bradi4g15047, Bradi4g15500, Bradi4g16088, Bradi4g16885, Bradi4g16985, Bradi4g17885, Bradi4g18836, Bradi4g19497, Bradi4g20127, Bradi4g20817, Bradi4g21106, Bradi4g21386, Bradi4g21743, Bradi4g21920, Bradi4g21990, Bradi4g22050, Bradi4g22270, Bradi4g23160, Bradi4g23350, Bradi4g23696, Bradi4g24852, Bradi4g24857,
Bradi4g26650, Bradi4g27230, Bradi4g27396, Bradi4g27747, Bradi4g27865, Bradi4g28280, Bradi4g28930, Bradi4g28940, Bradi4g29794, Bradi4g29894, Bradi4g30617, Bradi4g32010, Bradi4g32110, Bradi4g33174, Bradi4g34060, Bradi4g34520, Bradi4g34870, Bradi4g34970, Bradi4g35208, Bradi4g35690, Bradi4g36962, Bradi4g37203, Bradi4g38430, Bradi4g38646, Bradi4g38750,
Bradi4g38870, Bradi4g38890, Bradi4g38900, Bradi4g39240, Bradi4g39260, Bradi4g39535, Bradi4g39613, Bradi4g40170, Bradi4g40280, Bradi4g40810, Bradi4g41117, Bradi4g41250, Bradi4g41277, Bradi4g42627, Bradi4g43481, Bradi4g43717, Bradi4g44634, Bradi4g44826, Bradi4g45224, Bradi4g45240, Bradi4g45245, Bradi4g45330, Bradi5g00550, Bradi5g01210, Bradi5g01220,
Bradi5g01310, Bradi5g01935, Bradi5g02030, Bradi5g03550, Bradi5g03836, Bradi5g04854, Bradi5g05152, Bradi5g06390, Bradi5g06810, Bradi5g07730, Bradi5g07755, Bradi5g08890, Bradi5g09130, Bradi5g09170, Bradi5g10787, Bradi5g11220, Bradi5g11251, Bradi5g11255, Bradi5g11310, Bradi5g12227, Bradi5g12334, Bradi5g12570, Bradi5g12781, Bradi5g13320, Bradi5g13895,
Bradi5g14470, Bradi5g14710, Bradi5g15540, Bradi5g15889, Bradi5g19260, Bradi5g19690, Bradi5g20074, Bradi5g20220, Bradi5g20240, Bradi5g20753, Bradi5g21890, Bradi5g21980, Bradi5g22280, Bradi5g22700, Bradi5g23300, Bradi5g23970, Bradi5g24930, Bradi5g25710, Bradi5g25944, Bradi5g26231, Bradi5g26370, Bradi5g26510, Bradi5g26531, Bradi5g26965, Bradi5g27260,
Bradi5g27602, Bradi5g27699

Regulon: Bradi3g58770 targets
